Organism: Zoysia pacifica
Source: PlantRegMap
Method: promoter motif matches that lie in conserved elements or pass the FunTFBS conservation filter

Targets with a functional binding site (FunTFBS) (93):
Zpz_sc00002.1.g01440.1.am.mk Zpz_sc00018.1.g00100.1.am.mk Zpz_sc00020.1.g00510.1.am.mk Zpz_sc00030.1.g00370.1.sm.mk Zpz_sc00031.1.g00680.1.am.mk Zpz_sc00034.1.g00810.1.am.mk Zpz_sc00045.1.g00740.1.am.mk Zpz_sc00046.1.g00580.1.sm.mkhc Zpz_sc00057.1.g00140.1.am.mk Zpz_sc00120.1.g00530.1.sm.mk Zpz_sc00129.1.g00260.1.am.mk Zpz_sc00134.1.g00090.1.am.mk Zpz_sc00167.1.g00300.1.am.mk Zpz_sc00193.1.g00040.1.am.mk Zpz_sc00269.1.g00030.1.am.mk Zpz_sc00277.1.g00100.1.sm.mkhc Zpz_sc00300.1.g00290.1.am.mk Zpz_sc00300.1.g00300.1.am.mk Zpz_sc00341.1.g00220.1.sm.mk Zpz_sc00424.1.g00080.1.am.mk Zpz_sc00424.1.g00090.1.sm.mk Zpz_sc00491.1.g00240.1.am.mk Zpz_sc00504.1.g00020.1.sm.mkhc Zpz_sc00514.1.g00170.1.am.mk Zpz_sc00525.1.g00020.1.sm.mkhc
Zpz_sc00550.1.g00050.1.sm.mkhc Zpz_sc00568.1.g00070.1.am.mk Zpz_sc00576.1.g00070.1.am.mk Zpz_sc00579.1.g00060.1.am.mk Zpz_sc00633.1.g00370.1.am.mk Zpz_sc00644.1.g00080.1.am.mk Zpz_sc00692.1.g00060.1.am.mkhc Zpz_sc00719.1.g00070.1.am.mk Zpz_sc00735.1.g00030.1.am.mk Zpz_sc00771.1.g00020.1.am.mk Zpz_sc00795.1.g00020.1.am.mk Zpz_sc00802.1.g00200.1.am.mk Zpz_sc00859.1.g00100.1.am.mk Zpz_sc00931.1.g00090.1.am.mk Zpz_sc01001.1.g00010.1.sm.mk Zpz_sc01006.1.g00020.1.am.mk Zpz_sc01026.1.g00200.1.sm.mk Zpz_sc01036.1.g00110.1.am.mk Zpz_sc01047.1.g00040.1.am.mkhc Zpz_sc01084.1.g00180.1.am.mk Zpz_sc01094.1.g00110.1.sm.mk Zpz_sc01115.1.g00050.1.sm.mk Zpz_sc01145.1.g00220.1.sm.mkhc Zpz_sc01146.1.g00190.1.am.mk Zpz_sc01146.1.g00200.1.sm.mkhc
Zpz_sc01187.1.g00050.1.am.mk Zpz_sc01203.1.g00010.1.am.mk Zpz_sc01212.1.g00040.1.sm.mkhc Zpz_sc01238.1.g00090.1.am.mkhc Zpz_sc01238.1.g00100.1.am.mk Zpz_sc01331.1.g00290.1.am.mk Zpz_sc01382.1.g00090.1.sm.mkhc Zpz_sc01403.1.g00100.1.am.mk Zpz_sc01405.1.g00160.1.sm.mk Zpz_sc01553.1.g00050.1.sm.mkhc Zpz_sc01553.1.g00060.1.sm.mk Zpz_sc01648.1.g00010.1.am.mk Zpz_sc01728.1.g00090.1.am.mk Zpz_sc01829.1.g00150.1.am.mk Zpz_sc01946.1.g00040.1.sm.mkhc Zpz_sc02060.1.g00070.1.am.mk Zpz_sc02060.1.g00080.1.sm.mk Zpz_sc02083.1.g00050.1.sm.mk Zpz_sc02089.1.g00040.1.am.mk Zpz_sc02114.1.g00070.1.am.mk Zpz_sc02173.1.g00010.1.am.mk Zpz_sc02333.1.g00070.1.sm.mk Zpz_sc02337.1.g00060.1.am.mk Zpz_sc02374.1.g00040.1.am.mk Zpz_sc02395.1.g00130.1.sm.mk
Zpz_sc02446.1.g00140.1.am.mk Zpz_sc02730.1.g00080.1.sm.mk Zpz_sc02937.1.g00090.1.sm.mkhc Zpz_sc03013.1.g00040.1.sm.mkhc Zpz_sc03319.1.g00100.1.am.mk Zpz_sc03381.1.g00020.1.sm.mk Zpz_sc03410.1.g00030.1.am.mk Zpz_sc03459.1.g00010.1.sm.mkhc Zpz_sc03478.1.g00050.1.am.mk Zpz_sc03573.1.g00010.1.am.mkhc Zpz_sc03645.1.g00020.1.am.mk Zpz_sc03667.1.g00010.1.am.mk Zpz_sc03823.1.g00030.1.am.mk Zpz_sc03988.1.g00060.1.am.mkhc Zpz_sc04239.1.g00020.1.am.mk Zpz_sc04302.1.g00040.1.am.mk Zpz_sc04418.1.g00020.1.sm.mkhc Zpz_sc05089.1.g00010.1.sm.mkhc

Targets with a motif in a conserved element (171):
Zpz_sc00013.1.g00320.1.am.mk, Zpz_sc00016.1.g00870.1.sm.mkhc, Zpz_sc00025.1.g00260.1.sm.mkhc, Zpz_sc00034.1.g00570.1.am.mk, Zpz_sc00045.1.g00140.1.am.mk, Zpz_sc00046.1.g00220.1.sm.mk, Zpz_sc00047.1.g00540.1.am.mk, Zpz_sc00048.1.g00480.1.sm.mkhc, Zpz_sc00049.1.g00100.1.sm.mkhc, Zpz_sc00051.1.g00100.1.sm.mk, Zpz_sc00053.1.g00360.1.sm.mkhc, Zpz_sc00071.1.g00130.1.am.mk, Zpz_sc00091.1.g00270.1.sm.mkhc, Zpz_sc00091.1.g00280.1.sm.mk, Zpz_sc00095.1.g00220.1.am.mk, Zpz_sc00097.1.g00810.1.am.mk, Zpz_sc00098.1.g00190.1.am.mk, Zpz_sc00106.1.g00150.1.am.mk, Zpz_sc00109.1.g00700.1.am.mk, Zpz_sc00117.1.g00230.1.sm.mk, Zpz_sc00121.1.g00420.1.sm.mk, Zpz_sc00121.1.g00430.1.sm.mkhc, Zpz_sc00121.1.g00440.1.sm.mk, Zpz_sc00124.1.g00160.1.sm.mkhc, Zpz_sc00125.1.g00330.1.am.mk,
Zpz_sc00142.1.g00200.1.am.mk, Zpz_sc00146.1.g00150.1.sm.mkhc, Zpz_sc00159.1.g00110.1.sm.mk, Zpz_sc00172.1.g00040.1.am.mk, Zpz_sc00176.1.g00100.1.sm.mk, Zpz_sc00190.1.g00280.1.sm.mkhc, Zpz_sc00194.1.g00220.1.am.mk, Zpz_sc00200.1.g00100.1.sm.mk, Zpz_sc00209.1.g00020.1.am.mk, Zpz_sc00235.1.g00570.1.sm.mk, Zpz_sc00238.1.g00470.1.am.mk, Zpz_sc00244.1.g00180.1.am.mk, Zpz_sc00275.1.g00210.1.sm.mkhc, Zpz_sc00277.1.g00440.1.am.mk, Zpz_sc00284.1.g00010.1.am.mk, Zpz_sc00292.1.g00160.1.sm.mkhc, Zpz_sc00294.1.g00220.1.am.mk, Zpz_sc00301.1.g00080.1.am.mkhc, Zpz_sc00315.1.g00090.1.am.mk, Zpz_sc00315.1.g00270.1.sm.mkhc, Zpz_sc00315.1.g00340.1.sm.mk, Zpz_sc00356.1.g00130.1.sm.mk, Zpz_sc00363.1.g00400.1.am.mkhc, Zpz_sc00385.1.g00170.1.am.mk, Zpz_sc00399.1.g00280.1.am.mk,
Zpz_sc00413.1.g00150.1.am.mk, Zpz_sc00413.1.g00160.1.sm.mkhc, Zpz_sc00425.1.g00080.1.sm.mk, Zpz_sc00426.1.g00040.1.sm.mkhc, Zpz_sc00426.1.g00310.1.am.mk, Zpz_sc00438.1.g00300.1.am.mk, Zpz_sc00450.1.g00020.1.sm.mk, Zpz_sc00459.1.g00010.1.am.mk, Zpz_sc00459.1.g00090.1.sm.mkhc, Zpz_sc00480.1.g00130.1.am.mk, Zpz_sc00483.1.g00250.1.am.mk, Zpz_sc00483.1.g00260.1.am.mkhc, Zpz_sc00496.1.g00220.1.sm.mkhc, Zpz_sc00502.1.g00070.1.am.mk, Zpz_sc00506.1.g00160.1.sm.mkhc, Zpz_sc00545.1.g00100.1.am.mk, Zpz_sc00555.1.g00160.1.am.mk, Zpz_sc00576.1.g00040.1.sm.mkhc, Zpz_sc00586.1.g00210.1.am.mkhc, Zpz_sc00588.1.g00310.1.am.mk, Zpz_sc00606.1.g00290.1.sm.mkhc, Zpz_sc00627.1.g00270.1.am.mk, Zpz_sc00629.1.g00160.1.am.mkhc, Zpz_sc00665.1.g00150.1.sm.mk, Zpz_sc00767.1.g00050.1.sm.mkhc,
Zpz_sc00785.1.g00110.1.am.mk, Zpz_sc00797.1.g00070.1.es.mkhc, Zpz_sc00821.1.g00070.1.sm.mk, Zpz_sc00821.1.g00090.1.am.mk, Zpz_sc00829.1.g00060.1.sm.mk, Zpz_sc00918.1.g00140.1.sm.mkhc, Zpz_sc00928.1.g00030.1.am.mk, Zpz_sc00940.1.g00100.1.sm.mkhc, Zpz_sc00943.1.g00160.1.sm.mkhc, Zpz_sc00944.1.g00060.1.sm.mkhc, Zpz_sc00944.1.g00070.1.sm.mk, Zpz_sc00945.1.g00070.1.sm.mkhc, Zpz_sc00947.1.g00040.1.am.mk, Zpz_sc00948.1.g00050.1.sm.mkhc, Zpz_sc00970.1.g00160.1.am.mkhc, Zpz_sc00986.1.g00080.1.sm.mk, Zpz_sc01008.1.g00200.1.am.mk, Zpz_sc01022.1.g00180.1.am.mk, Zpz_sc01051.1.g00070.1.am.mk, Zpz_sc01069.1.g00130.1.am.mk, Zpz_sc01080.1.g00200.1.sm.mkhc, Zpz_sc01093.1.g00160.1.am.mk, Zpz_sc01115.1.g00040.1.sm.mk, Zpz_sc01141.1.g00150.1.am.mk, Zpz_sc01203.1.g00040.1.am.mk,
Zpz_sc01220.1.g00080.1.am.mk, Zpz_sc01243.1.g00040.1.am.mk, Zpz_sc01263.1.g00150.1.am.mk, Zpz_sc01278.1.g00140.1.sm.mk, Zpz_sc01280.1.g00070.1.am.mk, Zpz_sc01282.1.g00240.1.am.mk, Zpz_sc01285.1.g00070.1.sm.mk, Zpz_sc01289.1.g00180.1.sm.mk, Zpz_sc01324.1.g00090.1.am.mk, Zpz_sc01324.1.g00100.1.am.mk, Zpz_sc01329.1.g00110.1.sm.mkhc, Zpz_sc01346.1.g00120.1.am.mk, Zpz_sc01382.1.g00160.1.sm.mkhc, Zpz_sc01451.1.g00050.1.am.mkhc, Zpz_sc01453.1.g00060.1.sm.mkhc, Zpz_sc01483.1.g00170.1.es.mkhc, Zpz_sc01606.1.g00160.1.am.mk, Zpz_sc01619.1.g00110.1.sm.mkhc, Zpz_sc01705.1.g00030.1.sm.mk, Zpz_sc01762.1.g00150.1.sm.mk, Zpz_sc01793.1.g00130.1.am.mk, Zpz_sc01799.1.g00090.1.am.mk, Zpz_sc01823.1.g00040.1.sm.mkhc, Zpz_sc01823.1.g00050.1.am.mk, Zpz_sc01952.1.g00120.1.am.mk,
Zpz_sc01978.1.g00010.1.am.mk, Zpz_sc02028.1.g00100.1.sm.mkhc, Zpz_sc02106.1.g00050.1.am.mk, Zpz_sc02186.1.g00020.1.am.mk, Zpz_sc02282.1.g00030.1.sm.mk, Zpz_sc02306.1.g00020.1.am.mk, Zpz_sc02326.1.g00040.1.sm.mkhc, Zpz_sc02326.1.g00050.1.am.mk, Zpz_sc02349.1.g00010.1.am.mk, Zpz_sc02370.1.g00030.1.am.mk, Zpz_sc02442.1.g00130.1.am.mk, Zpz_sc02505.1.g00070.1.am.mk, Zpz_sc02520.1.g00040.1.am.mk, Zpz_sc02565.1.g00020.1.sm.mk, Zpz_sc02572.1.g00030.1.am.mk, Zpz_sc02689.1.g00010.1.am.mk, Zpz_sc02741.1.g00010.1.am.mk, Zpz_sc02914.1.g00050.1.am.mkhc, Zpz_sc02934.1.g00020.1.am.mk, Zpz_sc02946.1.g00060.1.am.mk, Zpz_sc02982.1.g00040.1.am.mk, Zpz_sc02988.1.g00030.1.am.mk, Zpz_sc03032.1.g00090.1.sm.mk, Zpz_sc03074.1.g00070.1.sm.mkhc, Zpz_sc03170.1.g00060.1.am.mk,
Zpz_sc03333.1.g00020.1.am.mk, Zpz_sc03358.1.g00030.1.am.mk, Zpz_sc03461.1.g00020.1.am.mkhc, Zpz_sc03463.1.g00010.1.sm.mk, Zpz_sc03483.1.g00010.1.am.mk, Zpz_sc03486.1.g00030.1.am.mkhc, Zpz_sc03526.1.g00080.1.sm.mk, Zpz_sc03534.1.g00040.1.sm.mk, Zpz_sc03593.1.g00030.1.sm.mkhc, Zpz_sc03603.1.g00050.1.sm.mkhc, Zpz_sc03711.1.g00040.1.am.mk, Zpz_sc03713.1.g00030.1.am.mk, Zpz_sc04358.1.g00010.1.am.mk, Zpz_sc04428.1.g00010.1.sm.mk, Zpz_sc04527.1.g00010.1.am.mk, Zpz_sc04772.1.g00010.1.am.mk, Zpz_sc04818.1.g00010.1.am.mkhc, Zpz_sc04832.1.g00020.1.am.mkhc, Zpz_sc05141.1.g00020.1.am.mk, Zpz_sc05368.1.g00010.1.sm.mk, Zpz_sc05425.1.g00010.1.am.mk

Regulon: Zpz_sc00183.1.g00240.1.am.mkhc targets
